A KEGG organism pathway
Organism: Methanoculleus submarinus (Prokaryotes > Archaea > Methanobacteriota > Methanoculleus)
The steps and any description are KEGG's general ones. This genome's genes are matched to them by orthology.

## Reactions
UDP-alpha-D-galactose <=> UDP-glucose. UDP-glucose <=> UDP-alpha-D-galactose (R00291, EC 5.1.3.2). Catalysed by UDP-glucose 4-epimerase: OH143_10235.
D-Tagatose 6-phosphate <=> D-Tagatose 1,6-bisphosphate. D-Tagatose 6-phosphate + ATP <=> D-Tagatose 1,6-bisphosphate + ADP (R03236, EC 2.7.1.11). Catalysed by 6-phosphofructokinase 1: pfkA (OH143_11360); ATP-dependent phosphofructokinase / diphosphate-dependent phosphofructokinase: OH143_01065.
D-Tagatose 6-phosphate <=> D-Tagatose 1,6-bisphosphate. CTP + D-Tagatose 6-phosphate <=> CDP + D-Tagatose 1,6-bisphosphate (R03237, EC 2.7.1.11). Catalysed by 6-phosphofructokinase 1: pfkA.
D-Tagatose 6-phosphate <=> D-Tagatose 1,6-bisphosphate. UTP + D-Tagatose 6-phosphate <=> UDP + D-Tagatose 1,6-bisphosphate (R03238, EC 2.7.1.11). Catalysed by 6-phosphofructokinase 1: pfkA.
D-Tagatose 6-phosphate <=> D-Tagatose 1,6-bisphosphate. ITP + D-Tagatose 6-phosphate <=> IDP + D-Tagatose 1,6-bisphosphate (R03239, EC 2.7.1.11). Catalysed by 6-phosphofructokinase 1: pfkA.
alpha-D-Glucose <=> alpha-D-Glucose 6-phosphate. ATP + alpha-D-Glucose <=> ADP + alpha-D-Glucose 6-phosphate (R01786, EC 2.7.1.2). Catalysed by glucokinase: OH143_06710.
D-Glucose 1-phosphate <=> alpha-D-Glucose 6-phosphate (R00959, EC 5.4.2.2). Catalysed by phosphomannomutase / phosphoglucomutase: glmM (OH143_10490).

This pathway is Galactose metabolism - Methanoculleus submarinus.
KEGG pathway msum00052
Class: Metabolism > Carbohydrate metabolism
